L-arginine biosynthesis in Aspergillus saccharolyticus JOP 1030-1

Class: Amino-acid biosynthesis. Proteins placed by automatic annotation (unreviewed entries).

Sub-pathway: L-arginine from L-ornithine and carbamoyl phosphate
Step 3 of 3: argininosuccinate lyase (EC 4.3.2.1). Genes: BP01DRAFT_352397 (A0A318ZT29)
  2-(N(omega)-L-arginino)succinate = fumarate + L-arginine [RHEA:24020]

Sub-pathway: N(2)-acetyl-L-ornithine from L-glutamate
Step 1 of 4: amino-acid N-acetyltransferase (EC 2.3.1.1). Genes: BP01DRAFT_352214 (A0A319AU08)
  L-glutamate + acetyl-CoA = N-acetyl-L-glutamate + CoA + H(+) [RHEA:24292]
Step 1 of 4: amino-acid N-acetyltransferase (EC 2.3.1.1); glutamate N-acetyltransferase (EC 2.3.1.35). Genes: BP01DRAFT_360202 (A0A318ZDV5)
  L-glutamate + acetyl-CoA = N-acetyl-L-glutamate + CoA + H(+) [RHEA:24292]
  N(2)-acetyl-L-ornithine + L-glutamate = N-acetyl-L-glutamate + L-ornithine [RHEA:15349]

Not placed at a step:
Other members. Genes: BP01DRAFT_425617 (A0A318Z7I8), BP01DRAFT_352398 (A0A318ZQR5), BP01DRAFT_48899 (A0A319AEM9)
